Polypeptide chain elongation in Ruthenibacterium lactatiformans

Class: Protein biosynthesis. Proteins placed by automatic annotation (unreviewed entries).

Other members. Genes: efp (TQ39_09940, A0A0D8J009)
